Very long  fatty acid biosynthesis in Populus trichocarpa

Organism: Populus trichocarpa. PlantSEED functional roles with their genes and reactions; genes were assigned by protein similarity to curated Arabidopsis enzymes.

Very-long-chain (3R)-3-hydroxyacyl-[acyl-carrier protein] dehydratase (EC 4.2.1.134)
  genes: Potri.007G010900
  (3R)-3-hydroxy-lignoceroyl-CoA <=> H2O + (2E)-lignocerenoyl-CoA
  (3R)-3-hydroxy-behenoyl-CoA <=> H2O + (2E)-docosenoyl-CoA
  (3R)-3-hydroxy-cerotoyl-CoA <=> H2O + (2E)-cerotenoyl-CoA
Very-long-chain 3-oxoacyl-CoA reductase of elongase (EC 1.1.1.330)
  genes: Potri.008G181700, Potri.010G052300
  NADP + (3R)-3-hydroxy-lignoceroyl-CoA <=> NADPH + H+ + 3-oxo-lignoceroyl-CoA
  NADP + (3R)-3-hydroxy-behenoyl-CoA <=> NADPH + H+ + 3-oxo-behenoyl-CoA
  NADP + (3R)-3-hydroxy-cerotoyl-CoA <=> NADPH + H+ + 3-oxo-cerotoyl-CoA
Very-long-chain 3-oxoacyl-CoA synthase (EC 2.3.1.199)
  genes: Potri.001G211400, Potri.001G234500, Potri.002G178000, Potri.004G155600, Potri.006G080400, Potri.006G218000, Potri.006G249200, Potri.008G048500, Potri.008G120300, Potri.008G160000, Potri.009G026800, Potri.009G116700, Potri.010G079300, Potri.010G079400, Potri.010G080000, Potri.010G125300, Potri.010G212600, Potri.013G015100, Potri.014G104300, Potri.014G196200, Potri.018G032200
  Malonyl-CoA + Very-long-Chain-234-Saturated-acyl-CoAs <=> CoA + CO2 + Very-Long-Chain-oxoacyl-CoAs
Very-long-chain enoyl-CoA reductase (EC 1.3.1.93)
  genes: Potri.008G055400, Potri.010G204400
  NADP + Very-long-Chain-234-Saturated-acyl-CoAs <=> NADPH + H+ + Very-Long-Chain-Trans-23-Dehydroacyl-CoA

Class: Fatty acids

MetaCyc pathways covered: very long chain fatty acid biosynthesis I